ammonium transport

Organism: Zostera marina
Source: ZmarinaCyc enzyme list, placed on PMN pathways by enzyme name (computationally predicted pathway/genome database)

Steps:
1. ammonium [out] => ammonium [in]
   enzyme: ammonium transporter, encoded by Zosma03g27530, Zosma01g38210, Zosma01g38250, Zosma01g02860

Genes (4): Zosma03g27530, Zosma01g38210, Zosma01g38250, Zosma01g02860

Identifier: PWY-5986
Pathway class: Nitrogen Compound Metabolism; Transport
Evidence in the reference record: experimental
References: PMID 17026539

Summary (from the reference record of this pathway):
Ammonium transport is necessary to transport ammonium from the soil into the root plasma. They play a role in making available ammonium for several metabolic processes, like the conversion of glycine to serine in the photorespiratory nitrogen cycle, deamination of pheylalanine, and degradation of amino acids. The protonated form of ammonium is the one that is available from the soil. It is common in the cytosol, mitochondria, vacoules and in the phloem and xylem of plants. Physiological studies have shown that there are two types of ammonium transporters, HAT and LAT i.e high and low affinity transporters in plants [PMID 1261225]. The expression of these transporters in shoots and roots indicate that they could be involved in intracellular transport within the plant in addition to transporting ammonium from the soil across the root plasma membrane [PMID 14701935]. These are transmembrane proteins belonging to ammonium transporter/methylamine permease/rhesus (AMT/MEP/Rh) protein family, present in all organisms [PMID 17026539].
